MapMan bin: DNA damage response > homologous recombination repair (HR) > single-strand annealing (SSA) pathway > protein factor (XRCC2)
Species: Sorghum bicolor
Database: MapMan bin assignment (PLAZA 5.0)
Identifier: 14.3.8.3
Parent bin: DNA damage response > homologous recombination repair (HR) > single-strand annealing (SSA) pathway

Genes assigned to this bin (1):
- LOC8060990 (DNA repair protein XRCC2 homolog)
